CDP-diacylglycerol biosynthesis in Sporisorium scitamineum

Class: Phospholipid metabolism. Proteins placed by automatic annotation (unreviewed entries).

Sub-pathway: CDP-diacylglycerol from sn-glycerol 3-phosphate
Step 3 of 3: phosphatidate cytidylyltransferase (EC 2.7.7.41). Genes: SSCI43120.1 (A0A0F7SAW0)
  a 1,2-diacyl-sn-glycero-3-phosphate + CTP + H(+) = a CDP-1,2-diacyl-sn-glycerol + diphosphate [RHEA:16229]

Not placed at a step:
Other members. Genes: SSCI72920.1 (A0A0F7RXI4)
